Sulfur metabolism - Tunturiibacter psychrotolerans
KEGG pathway tpsc00920
Organism: Tunturiibacter psychrotolerans (Prokaryotes > Bacteria > Acidobacteriota > Tunturiibacter)
Projected from a reference pathway through KEGG orthologs, so not all of it need apply to this organism.
Only part of this genome's gene assignments is listed here.
Class: Metabolism > Energy metabolism

Sulfur is an essential element for life and the metabolism of organic sulfur compounds plays an important role in the global sulfur cycle. Sulfur occurs in various oxidation states ranging from +6 in sulfate to -2 in sulfide (H2S). Sulfate reduction can occur in both an energy consuming assimilatory pathway and an energy producing dissimilatory pathway. The assimilatory pathway, which is found in a wide range of organisms, produces reduced sulfur compounds for the biosynthesis of S-containing amino acids and does not lead to direct excretion of sulfide. In the dissimilatory pathway, which is restricted to obligatory anaerobic bacterial and archaeal lineages, sulfate (or sulfur) is the terminal electron acceptor of the respiratory chain producing large quantities of inorganic sulfide. Both pathways start from the activation of sulfate by reaction with ATP to form adenylyl sulfate (APS). In the assimilatory pathway APS is converted to 3'-phosphoadenylyl sulfate (PAPS) and then reduced to sulfite, and sulfite is further reduced to sulfide by the assimilatory sulfite reductase. In the dissimilatory pathway APS is directly reduced to sulfite, and sulfite is further reduced to sulfide by the dissimilatory sulfite reductase. The capacity for oxidation of sulfur is quite widespread among bacteria and archaea, comprising phototrophs and chemolithoautotrophs. The SOX (sulfur-oxidation) system is a well-known sulfur oxidation pathway and is found in both photosynthetic and non-photosynthetic sulfur-oxidizing bacteria. Green sulfur bacteria and purple sulfur bacteria carry out anoxygenic photosynthesis with reduced sulfur compounds such as sulfide and elemental sulfur, as well as thiosulfate (in some species with the SOX system), as the electron donor for photoautotrophic growth. In some chemolithoautotrophic sulfur oxidizers (such as Thiobacillus denitrificans), it has been suggested that dissimilatory sulfur reduction enzymes operate in the reverse direction, forming a sulfur oxidation pathway from sulfite to APS and then to sulfate.

## Reactions
  Sulfite <=> Hydrogen sulfide. Hydrogen sulfide + 3 NADP+ + 3 H2O <=> Sulfite + 3 NADPH + 3 H+ (R00858, EC 1.8.1.2). Catalysed by sulfite reductase (NADPH) flavoprotein alpha-component: RBB77_07005.
  O-Acetyl-L-serine + Hydrogen sulfide => L-Cysteine. O-Acetyl-L-serine + Hydrogen sulfide <=> L-Cysteine + Acetate (R00897, EC 2.5.1.47). Catalysed by cysteine synthase: RBB77_09500.
  L-Homocysteine => Hydrogen sulfide. L-Homocysteine + H2O <=> Hydrogen sulfide + Ammonia + 2-Oxobutanoate (R01283, EC 4.4.1.2). Catalysed by cystathionine gamma-lyase / homocysteine desulfhydrase: RBB77_09505.
  Thiosulfate => Sulfite. Thiosulfate + Cyanide ion <=> Sulfite + Thiocyanate (R01931, EC 2.8.1.1). Catalysed by thiosulfate/3-mercaptopyruvate sulfurtransferase: sseA (RBB77_08490).

## Modules complete in this genome
  Cysteine biosynthesis, serine => cysteine (M00021)
